Metabolic network rhea_KLEP7 of Klebsiella pneumoniae subsp. pneumoniae (strain ATCC 700721 / MGH 78578): one group of reactions.

- 3-hydroxy-5-phosphooxypentane-2,4-dione thiolase: acetyl-CoA + dihydroxyacetone phosphate <=> CoA + 3-hydroxy-2,4-dioxopentyl phosphate [generic compartment 1]. Genes: KPN78578_34740
- acyl-[acyl-carrier-protein]--phospholipid O-acyltransferase: a fatty acyl-[ACP] + a 2-acyl-sn-glycero-3-phosphoethanolamine <=> holo-[ACP] + a 1,2-diacyl-sn-glycero-3-phosphoethanolamine [generic compartment 1]. Genes: KPN78578_31820
- beta-ketoacyl-[acyl-carrier-protein] synthase III: 3-oxobutanoyl-[ACP] + CoA + CO2 <=> acetyl-CoA + carboxyacetyl-[acyl-carrier protein] [generic compartment 1]. Genes: KPN78578_10610
- lysine/arginine leucyltransferase: N-terminal L-lysyl-[protein] + L-Leucyl-tRNA(Leu) <=> N-terminal L-leucyl-L-lysyl-[protein] + tRNA(Leu) [generic compartment 1]. Genes: KPN78578_08920
- glycerol-3-phosphate 1-O-acyltransferase: CoA + a 1-acyl-sn-glycero-3-phosphate <=> sn-glycerol 3-phosphate + an acyl-CoA [generic compartment 1]. Genes: KPN78578_43600
- lipoyl(octanoyl) transferase: octanoyl-[ACP] + L-lysyl-[protein] <=> holo-[ACP] + N(6)-octanoyl-L-lysyl-[protein] [generic compartment 1]. Genes: KPN78578_06510
- acetyl-CoA C-acyltransferase: acetyl-CoA + an acyl-CoA <=> CoA + a 3-oxoacyl-CoA [generic compartment 1]. Genes: KPN78578_42830 or KPN78578_26800
- N(6)-L-threonylcarbamoyladenine synthase: adenosine(37) in tRNA + L-threonylcarbamoyladenylate <=> N(6)-L-threonylcarbamoyladenosine(37) in tRNA + AMP [generic compartment 1]. Genes: KPN78578_34060
- 8-amino-7-oxononanoate synthase: holo-[ACP] + CO2 + (8S)-8-amino-7-oxononanoate <=> 6-carboxyhexanoyl-[ACP] + L-alanine [generic compartment 1]. Genes: KPN78578_07760
- phosphate acyltransferase: a fatty acyl-[ACP] + phosphate <=> holo-[ACP] + an acyl phosphate [generic compartment 1]. Genes: KPN78578_10600
- lysine/arginine leucyltransferase: an N-terminal L-alpha-aminoacyl-[protein] + L-Phenylalanyl-tRNA(Phe) <=> an N-terminal L-phenylalanyl-L-alpha-aminoacyl-[protein] + tRNA(Phe) [generic compartment 1]. Genes: KPN78578_08920
- lysine/arginine leucyltransferase: N-terminal L-leucyl-L-arginyl-[protein] + tRNA(Leu) <=> N-terminal L-arginyl-[protein] + L-Leucyl-tRNA(Leu) [generic compartment 1]. Genes: KPN78578_08920
- homoserine O-succinyltransferase: succinyl-CoA + L-homoserine <=> CoA + O-succinyl-L-homoserine [generic compartment 1]. Genes: KPN78578_43250
- 2-isopropylmalate synthase: acetyl-CoA + 3-methyl-2-oxobutanoate + H2O <=> CoA + H(+) + (2S)-2-isopropylmalate [generic compartment 1]. Genes: KPN78578_00790
- phosphate propanoyltransferase: propanoyl-CoA + phosphate <=> CoA + propanoyl phosphate [generic compartment 1]. Genes: KPN78578_31490
- 2,3,4,5-tetrahydropyridine-2,6-dicarboxylate N-succinyltransferase: succinyl-CoA + (S)-2,3,4,5-tetrahydrodipicolinate + H2O <=> CoA + (S)-2-succinylamino-6-oxoheptanedioate [generic compartment 1]. Genes: KPN78578_01780
- glucosamine-1-phosphate N-acetyltransferase: acetyl-CoA + alpha-D-glucosamine 1-phosphate <=> CoA + N-acetyl-alpha-D-glucosamine 1-phosphate + H(+) [generic compartment 1]. Genes: KPN78578_40940
- acyl phosphate:glycerol-3-phosphate acyltransferase: a 1-acyl-sn-glycero-3-phosphate + phosphate <=> an acyl phosphate + sn-glycerol 3-phosphate [generic compartment 1]. Genes: KPN78578_33980
- acyl-[acyl-carrier-protein]--UDP-N-acetylglucosamine O-acyltransferase: holo-[ACP] + a UDP-3-O-[(3R)-3-hydroxyacyl]-N-acetyl-alpha-D-glucosamine <=> a (3R)-hydroxyacyl-[ACP] + UDP-N-acetyl-alpha-D-glucosamine [generic compartment 1]. Genes: KPN78578_01930
- lipid IVA palmitoyltransferase: a 2-acyl-sn-glycero-3-phosphocholine + a hepta-acyl lipid A <=> a 1,2-diacyl-sn-glycero-3-phosphocholine + a lipid A [generic compartment 1]. Genes: KPN78578_06440
- lipid IVA palmitoyltransferase: a 2-acyl-sn-glycero-3-phosphocholine + a lipid IVB <=> a lipid IVA + a 1,2-diacyl-sn-glycero-3-phosphocholine [generic compartment 1]. Genes: KPN78578_06440
- lipid IVA palmitoyltransferase: a 2-acyl-sn-glycero-3-phosphocholine + a lipid IIB <=> a 1,2-diacyl-sn-glycero-3-phosphocholine + a lipid IIA [generic compartment 1]. Genes: KPN78578_06440

Group: Transferases: acyltransferases (EC 2.3)
